Pathway: Amyotrophic lateral sclerosis - Neophocaena asiaeorientalis asiaeorientalis (Yangtze finless porpoise)
KEGG pathway nasi05014
Organism: Neophocaena asiaeorientalis asiaeorientalis (Yangtze finless porpoise) (Eukaryotes > Animals > Mammals > Artiodactyla)
The steps and any description are KEGG's general ones. This genome's genes are matched to them by orthology.
Class: Human Diseases > Neurodegenerative disease

Interactions and regulation (reference wiring, genes placed by orthology)
Key: -> activation, -| inhibition, => induced expression, =| repressed expression, --- binding, -+- dissociation, ..> indirect effect, -/- lost interaction, ... state change.
APAF1 -> CASP9
CASP9 -> CASP3
TARDBP -| NDUFV1 group (NDUFV1, NDUFV2, NDUFV3, NDUFA1, NDUFA2, COXFA4L2, COXFA4, NDUFA5, NDUFA6, NDUFA7, NDUFA8, NDUFA9, NDUFA10, NDUFAB1, NDUFA11, NDUFA12, NDUFA13, NDUFB1, NDUFB2, NDUFB3, NDUFB4, NDUFB5, NDUFB6, NDUFB7, NDUFB8, NDUFB9, NDUFB10, NDUFB11, NDUFS1, NDUFS2, NDUFS3, NDUFS4, NDUFS5, NDUFS6, NDUFS7, NDUFS8, NDUFC1, NDUFC2, 112404308 [NDUFV2], 112397996 [NDUFA4], 112406732 [NDUFB1])
BCL2L1 -/- CYCS group (CYCS, 112391536 [CYC], 112394162 [CYC], 112396438 [CYC], 112403640 [CYC], 112409526 [CYC], 112414113 [CYC])
CYCS group -> CASP9
BAX -> CYCS group (indirect effect)
BAD -> CYCS group (indirect effect)
BCL2 --- SOD1/112396093 [SOD1]
SOD1/112396093 [SOD1] -> Superoxide/Hydrogen peroxide/Peroxynitrite
SOD1/112396093 [SOD1] -| BCL2; TOMM40L/TOMM40; VDAC1
SOD1/112396093 [SOD1] -| SDHA group (SDHA, SDHB, SDHC, SDHD); COX4I1 group (COX4I1, COX5A, COX5B, COX6A1, COX6A2, COX6B1, COX6C, COX7A2, COX7A1, COX7A2L, COX7B, COX7C, COX8A, 112394363 [COX6C], 112398864 [COX6C], 112413993 [COX6C], 112390686 [COX7B], 112390687 [COX7B]) (indirect effect)
Superoxide/Hydrogen peroxide/Peroxynitrite -| SLC1A2
BCL2 -/- CYCS group
ALS2 --- RAC1
ALS2 -/- RAB5A
NOS2 -> Nitric oxide
PINK1 -> PRKN
the complex of TBK1 + TANK -> SMCR8 (phosphorylation)
the complex of TBK1 + TANK -/- OPTN; SQSTM1
SQSTM1 -/- MAP1LC3B/MAP1LC3C/MAP1LC3A
OPTN -/- MAP1LC3B/MAP1LC3C/MAP1LC3A
MTOR -| the complex of ULK1/ULK2 + ATG13 + RB1CC1 + ATG101 (phosphorylation)
the complex of C9orf72 + WDR41 + SMCR8 -> RAB8A/RAB39B
RAB1A -/- C9orf72
C9orf72 -/- the complex of ULK1/ULK2 + ATG13 + RB1CC1 + ATG101
AMBRA1 -> the complex of BECN2/BECN1 + PIK3R4 + NRBF2/112406619 [NRBF2] + PIK3C3 + ATG14 (phosphorylation)
the complex of BECN2/BECN1 + PIK3R4 + NRBF2/112406619 [NRBF2] + PIK3C3 + ATG14 -> 1-Phosphatidyl-1D-myo-inositol 3-phosphate
1-Phosphatidyl-1D-myo-inositol 3-phosphate -> WIPI1/WIPI2
ATG2A/ATG2B --- WIPI1/WIPI2
SOD1/112396093 [SOD1] -| the complex of PSMA6 group (PSMA6, PSMA2, PSMA4, PSMA7, PSMA8, PSMA5, PSMA1, PSMA3, PSMB6, PSMB7, PSMB3, PSMB2, PSMB5, PSMB1, PSMB4, 112394329 [PSMA3]) + PSMC2 group (PSMC2, PSMC1, PSMC4, PSMC6, PSMC3, PSMC5, PSMD2, PSMD1, PSMD3, PSMD9, PSMD12, PSMD11, PSMD6, PSMD7, PSMD13, PSMD4, PSMD14, PSMD8, ADRM1, SEM1) (phosphorylation)
SOD1/112396093 [SOD1] -/- PPP3CA group (PPP3CA, PPP3CB, PPP3CC, PPP3R2)
SOD1/112396093 [SOD1] -| DERL1
PPP3CA group -/- TARDBP
TARDBP -| the complex of PSMA6 group + PSMC2 group (indirect effect)
the complex of ULK1/ULK2 + ATG13 + ATG101 -> the complex of BECN2/BECN1 + PIK3R4 + NRBF2/112406619 [NRBF2] + PIK3C3 + ATG14 (phosphorylation)
NCBP1 --- RNA
NXF3 group (NXF3, NXF1, 112404600 [NXF], 112411694 [NXF]) --- RNA
ALYREF --- RNA
NXT2/NXT1 --- RNA
SRSF3/SRSF7 --- RNA
the complex of PRKN + HDAC6 -> TARDBP (ubiquitination)
TARDBP -/- RNA
FUS -/- RNA
ATXN2L/ATXN2 -/- RNA
HNRNPA3 group (HNRNPA3, HNRNPA1, HNRNPA1L3, HNRNPA2B1, 112398678 [HNRNPA1_3], 112408071 [HNRNPA2B1]) -/- RNA
L-Glutamate -> GRIA1 group (GRIA1, GRIA2, GRIN1, GRIN2A, GRIN2B, GRIN2C, GRIN2D)
SOD1/112396093 [SOD1] -| HSPA5 (phosphorylation)
HSPA5 -| ATF6; ERN1; EIF2AK3 (phosphorylation)
ERN1 -> XBP1; TRAF2
TRAF2 -> MAP3K5; 112415739 [CASP12]
ATF6 => DDIT3
EIF2AK3 -> EIF2S1
EIF2S1 -> ATF4
ATF4 => DDIT3
CHCHD10 -/- TARDBP
VAPB -| ATF6 (phosphorylation)
TNF -> TNFRSF1A/TNFRSF1B
TNFRSF1A/TNFRSF1B -> DAXX
DAXX -> MAP3K5
MAP3K5 -> MAP2K3; MAP2K6 (phosphorylation)
MAP2K6 -> MAPK12 group (MAPK12, MAPK11, MAPK14, MAPK13) (phosphorylation)
MAPK12 group phosphorylates NEFL, NEFM and NEFH
NEFH -| KIF5A group (KIF5A, KIF5B, KIF5C, KLC2, KLC1, KLC4, KLC3)
NEFM -| KIF5A group
NEFL -| KIF5A group
MAP2K3 -> MAPK12 group (phosphorylation)
NOS1 -> Nitric oxide
NRG1 group (NRG1, NRG2, NRG3, NRG4) -/- ERBB4
Copper -> SOD1/112396093 [SOD1]
SOD1/112396093 [SOD1] -> Hydrogen peroxide
GPX1 group (GPX1, GPX7, GPX3, GPX2, GPX6, GPX8) -> H2O
CAT -> H2O
SOD1/112396093 [SOD1] -> Hydroxyl radical
Hydroxyl radical -| NEFL; NEFM; NEFH
SOD1/112396093 [SOD1] -| NEFL
PRPH --- NEFL; NEFM; NEFH
SOD1/112396093 [SOD1] -| the complex of HAP1 + DCTN1 group (DCTN1, DCTN2, DCTN3, DCTN4, DCTN5, DCTN6, ACTR1A, ACTR1B, ACTR10) + DNAH7 group (DNAH7, DNAH11, DNAH5, DNAH6, DNAH3, DNAH12, DNAH1, DNAH2, DNAH9, DNAH10, DNAH17, DNAH8, DNALI1, DNAI1, DNAI2, DNAL1, DNAL4)

Genes
SDHA (112390876): succinate dehydrogenase [ubiquinone] flavoprotein subunit, mitochondrial isoform X1 [K00234; EC 1.3.5.1]
SDHB (112402686): succinate dehydrogenase [ubiquinone] iron-sulfur subunit, mitochondrial [K00235; EC 1.3.5.1]
SDHC (112407909): succinate dehydrogenase cytochrome b560 subunit, mitochondrial isoform X1 [K00236]
SDHD (112405719): succinate dehydrogenase [ubiquinone] cytochrome b small subunit, mitochondrial [K00237]
UQCRFS1 (112401142): cytochrome b-c1 complex subunit Rieske, mitochondrial [K00411; EC 7.1.1.8]
CYC1 (112397075): cytochrome c1, heme protein, mitochondrial [K00413]
UQCRC1 (112403809): cytochrome b-c1 complex subunit 1, mitochondrial isoform X1 [K00414]
UQCRC2 (112399364): cytochrome b-c1 complex subunit 2, mitochondrial [K00415]
UQCRH (112400398): cytochrome b-c1 complex subunit 6, mitochondrial isoform X1 [K00416]
112398719: cytochrome b-c1 complex subunit 7-like [K00417]
UQCRB (112407331): cytochrome b-c1 complex subunit 7 isoform X1 [K00417]
UQCRQ (112401388): cytochrome b-c1 complex subunit 8 [K00418]
UQCR10 (112415117): cytochrome b-c1 complex subunit 9 [K00419]
UQCR11 (112396394): cytochrome b-c1 complex subunit 10 [K00420]
GPX1 (112394955): glutathione peroxidase [K00432; EC 1.11.1.9]
GPX7 (112395869): glutathione peroxidase [K00432; EC 1.11.1.9]
GPX3 (112402970): glutathione peroxidase [K00432; EC 1.11.1.9]
GPX2 (112403388): glutathione peroxidase [K00432; EC 1.11.1.9]
GPX6 (112412576): glutathione peroxidase [K00432; EC 1.11.1.9]
GPX8 (112413401): glutathione peroxidase [K00432; EC 1.11.1.9]
PIK3C3 (112410059): phosphatidylinositol 3-kinase catalytic subunit type 3 isoform X1 [K00914; EC 2.7.1.137]
CASP1 (112415749): caspase 1 [K01370; EC 3.4.22.36]
APAF1 (112409026): apoptotic protease-activating factor 1 isoform X1 [K02084]
ATP5PB (112413021): ATP synthase F(0) complex subunit B1, mitochondrial [K02127]
ATP5MC3 (112391537): ATP synthase F(0) complex subunit C3, mitochondrial [K02128]
ATP5MC2 (112394257): ATP synthase F(0) complex subunit C2, mitochondrial [K02128]
ATP5MC1 (112398819): ATP synthase F(0) complex subunit C1, mitochondrial [K02128]
ATP5PF (112390936): ATP synthase-coupling factor 6, mitochondrial [K02131]
ATP5F1A (112392832): ATP synthase subunit alpha, mitochondrial [K02132]
ATP5F1B (112394303): ATP synthase subunit beta, mitochondrial [K02133; EC 7.1.2.2]
ATP5F1E (112402934): ATP synthase subunit epsilon, mitochondrial [K02135]
ATP5F1C (112391122): ATP synthase subunit gamma, mitochondrial isoform X1 [K02136]
ATP5PO (112408626): ATP synthase subunit O, mitochondrial [K02137]
ATP5PD (112410517): ATP synthase subunit d, mitochondrial [K02138]
BAD (112402326): bcl2-associated agonist of cell death [K02158]
BAX (112415661): apoptosis regulator BAX [K02159]
BCL2 (112406137): apoptosis regulator Bcl-2 isoform X1 [K02161]
CASP3 (112409662): caspase-3 isoform X1 [K02187; EC 3.4.22.56]
COX4I1 (112393437): cytochrome c oxidase subunit 4 isoform 1, mitochondrial [K02263]
COX5A (112410961): cytochrome c oxidase subunit 5A, mitochondrial isoform X1 [K02264]
COX5B (112398970): cytochrome c oxidase subunit 5B, mitochondrial [K02265]
COX6A1 (112397274): cytochrome c oxidase subunit 6A1, mitochondrial [K02266]
COX6A2 (112399312): cytochrome c oxidase subunit 6A2, mitochondrial [K02266]
COX6B1 (112392309): cytochrome c oxidase subunit 6B1 [K02267]
112394363: cytochrome c oxidase subunit 6C-like [K02268]
112398864: cytochrome c oxidase subunit 6C-like [K02268]
COX6C (112407288): cytochrome c oxidase subunit 6C [K02268]
112413993: cytochrome c oxidase subunit 6C-like [K02268]
COX7A2 (112390829): cytochrome c oxidase subunit 7A2, mitochondrial [K02270]
COX7A1 (112392299): cytochrome c oxidase subunit 7A1, mitochondrial [K02270]
COX7A2L (112405272): cytochrome c oxidase subunit 7A-related protein, mitochondrial [K02270]
112390686: cytochrome c oxidase subunit 7B2, mitochondrial-like [K02271]
112390687: cytochrome c oxidase subunit 7B2, mitochondrial-like [K02271]
COX7B (112400382): cytochrome c oxidase subunit 7B, mitochondrial [K02271]
COX7C (112392581): cytochrome c oxidase subunit 7C, mitochondrial [K02272]
COX8A (112402273): cytochrome c oxidase subunit 8A, mitochondrial [K02273]
DAXX (112413870): death domain-associated protein 6 [K02308]
PSMA1 (112407694): proteasome subunit alpha type-1 isoform X1 [K02725; EC 3.4.25.1]
PSMA2 (112391568): proteasome subunit alpha type-2 [K02726; EC 3.4.25.1]
PSMA3 (112390511): proteasome subunit alpha type-3 [K02727; EC 3.4.25.1]
112394329: LOW QUALITY PROTEIN: proteasome subunit alpha type-3-like [K02727; EC 3.4.25.1]
PSMA4 (112405777): proteasome subunit alpha type-4 [K02728; EC 3.4.25.1]
PSMA5 (112397842): proteasome subunit alpha type-5 [K02729; EC 3.4.25.1]
PSMA6 (112411162): proteasome subunit alpha type-6 isoform X1 [K02730; EC 3.4.25.1]
PSMA7 (112402972): proteasome subunit alpha type-7 [K02731; EC 3.4.25.1]
PSMA8 (112408302): proteasome subunit alpha-type 8 isoform X1 [K02731; EC 3.4.25.1]
PSMB1 (112399645): proteasome subunit beta type-1 [K02732; EC 3.4.25.1]
PSMB2 (112395588): proteasome subunit beta type-2 [K02734; EC 3.4.25.1]
PSMB3 (112400305): proteasome subunit beta type-3 [K02735; EC 3.4.25.1]
PSMB4 (112411625): proteasome subunit beta type-4 [K02736; EC 3.4.25.1]
PSMB5 (112397484): proteasome subunit beta type-5 isoform X1 [K02737; EC 3.4.25.1]
PSMB6 (112393512): proteasome subunit beta type-6 [K02738; EC 3.4.25.1]
PSMB7 (112411209): proteasome subunit beta type-7 [K02739; EC 3.4.25.1]
PSMD2 (112415342): 26S proteasome non-ATPase regulatory subunit 2 [K03028]
PSMD4 (112411618): 26S proteasome non-ATPase regulatory subunit 4 isoform X1 [K03029]
PSMD14 (112393636): 26S proteasome non-ATPase regulatory subunit 14 isoform X1 [K03030]
PSMD8 (112392213): 26S proteasome non-ATPase regulatory subunit 8 [K03031]
PSMD1 (112396717): 26S proteasome non-ATPase regulatory subunit 1 isoform X1 [K03032]
PSMD3 (112399787): 26S proteasome non-ATPase regulatory subunit 3 [K03033]
PSMD12 (112410424): 26S proteasome non-ATPase regulatory subunit 12 [K03035]
PSMD11 (112394144): 26S proteasome non-ATPase regulatory subunit 11 [K03036]
PSMD6 (112400541): 26S proteasome non-ATPase regulatory subunit 6 isoform X1 [K03037]
PSMD7 (112411787): 26S proteasome non-ATPase regulatory subunit 7 [K03038]
PSMD13 (112402405): 26S proteasome non-ATPase regulatory subunit 13 [K03039]
PSMC2 (112395057): 26S proteasome regulatory subunit 7 [K03061]
PSMC1 (112393894): 26S proteasome regulatory subunit 4 [K03062]
PSMC4 (112415577): 26S proteasome regulatory subunit 6B [K03063]
PSMC6 (112392865): 26S proteasome regulatory subunit 10B [K03064]
PSMC3 (112402501): 26S proteasome regulatory subunit 6A [K03065]
PSMC5 (112410256): 26S proteasome regulatory subunit 8 [K03066]
TNF (112395421): tumor necrosis factor [K03156]
TNFRSF1A (112391694): tumor necrosis factor receptor superfamily member 1A [K03158]
TRAF2 (112411269): TNF receptor-associated factor 2 [K03173; EC 2.3.2.27]
EIF2S1 (112401166): eukaryotic translation initiation factor 2 subunit 1 [K03237]
CAT (112404579): catalase [K03781; EC 1.11.1.6]
NDUFS1 (112395231): NADH-ubiquinone oxidoreductase 75 kDa subunit, mitochondrial [K03934; EC 7.1.1.2]
NDUFS2 (112407930): NADH dehydrogenase [ubiquinone] iron-sulfur protein 2, mitochondrial [K03935; EC 7.1.1.2]
NDUFS3 (112402152): NADH dehydrogenase [ubiquinone] iron-sulfur protein 3, mitochondrial [K03936; EC 7.1.1.2]
NDUFS4 (112396567): NADH dehydrogenase [ubiquinone] iron-sulfur protein 4, mitochondrial [K03937]
NDUFS5 (112395486): NADH dehydrogenase [ubiquinone] iron-sulfur protein 5 [K03938]
NDUFS6 (112390907): NADH dehydrogenase [ubiquinone] iron-sulfur protein 6, mitochondrial [K03939]
NDUFS7 (112396332): LOW QUALITY PROTEIN: NADH dehydrogenase [ubiquinone] iron-sulfur protein 7, mitochondrial [K03940; EC 7.1.1.2]
NDUFS8 (112402525): NADH dehydrogenase [ubiquinone] iron-sulfur protein 8, mitochondrial [K03941; EC 7.1.1.2]
NDUFV1 (112402423): NADH dehydrogenase [ubiquinone] flavoprotein 1, mitochondrial isoform X1 [K03942; EC 7.1.1.2]
112404308: LOW QUALITY PROTEIN: NADH dehydrogenase [ubiquinone] flavoprotein 2, mitochondrial-like [K03943; EC 7.1.1.2]
NDUFV2 (112412202): NADH dehydrogenase [ubiquinone] flavoprotein 2, mitochondrial isoform X1 [K03943; EC 7.1.1.2]
NDUFV3 (112408591): NADH dehydrogenase [ubiquinone] flavoprotein 3, mitochondrial isoform X1 [K03944]
NDUFA1 (112404044): NADH dehydrogenase [ubiquinone] 1 alpha subcomplex subunit 1 [K03945]
NDUFA2 (112404389): NADH dehydrogenase [ubiquinone] 1 alpha subcomplex subunit 2 [K03946]
COXFA4L2 (112394284): NADH dehydrogenase [ubiquinone] 1 alpha subcomplex subunit 4-like 2 [K03948]
112397996: cytochrome c oxidase subunit NDUFA4-like [K03948]
COXFA4 (112414589): cytochrome c oxidase subunit NDUFA4 [K03948]
NDUFA5 (112408227): NADH dehydrogenase [ubiquinone] 1 alpha subcomplex subunit 5 isoform X1 [K03949]
NDUFA6 (112394690): NADH dehydrogenase [ubiquinone] 1 alpha subcomplex subunit 6 [K03950]
NDUFA7 (112400130): NADH dehydrogenase [ubiquinone] 1 alpha subcomplex subunit 7 [K03951]
NDUFA8 (112411425): NADH dehydrogenase [ubiquinone] 1 alpha subcomplex subunit 8 [K03952]
NDUFA9 (112391782): NADH dehydrogenase [ubiquinone] 1 alpha subcomplex subunit 9, mitochondrial [K03953]
NDUFA10 (112409216): NADH dehydrogenase [ubiquinone] 1 alpha subcomplex subunit 10, mitochondrial [K03954]
NDUFAB1 (112399448): acyl carrier protein, mitochondrial [K03955]
NDUFA11 (112400192): NADH dehydrogenase [ubiquinone] 1 alpha subcomplex subunit 11 [K03956]
NDUFB1 (112393871): NADH dehydrogenase [ubiquinone] 1 beta subcomplex subunit 1 [K03957]
112406732: NADH dehydrogenase [ubiquinone] 1 beta subcomplex subunit 1 [K03957]
NDUFB2 (112398101): NADH dehydrogenase [ubiquinone] 1 beta subcomplex subunit 2, mitochondrial [K03958]
NDUFB3 (112407866): NADH dehydrogenase [ubiquinone] 1 beta subcomplex subunit 3 [K03959]
NDUFB4 (112416055): NADH dehydrogenase [ubiquinone] 1 beta subcomplex subunit 4 [K03960]
NDUFB5 (112406354): NADH dehydrogenase [ubiquinone] 1 beta subcomplex subunit 5, mitochondrial isoform X1 [K03961]
NDUFB6 (112405478): NADH dehydrogenase [ubiquinone] 1 beta subcomplex subunit 6 isoform X1 [K03962]
NDUFB7 (112414932): NADH dehydrogenase [ubiquinone] 1 beta subcomplex subunit 7 [K03963]
NDUFB8 (112393039): NADH dehydrogenase [ubiquinone] 1 beta subcomplex subunit 8, mitochondrial [K03964]
NDUFB9 (112396997): NADH dehydrogenase [ubiquinone] 1 beta subcomplex subunit 9 isoform X1 [K03965]
NDUFB10 (112409395): NADH dehydrogenase [ubiquinone] 1 beta subcomplex subunit 10 isoform X1 [K03966]
NDUFC1 (112399795): NADH dehydrogenase [ubiquinone] 1 subunit C1, mitochondrial [K03967]
NDUFC2 (112402670): NADH dehydrogenase [ubiquinone] 1 subunit C2-like [K03968]
PPP3CA (112393713): serine/threonine-protein phosphatase 2B catalytic subunit alpha isoform [K04348; EC 3.1.3.16]
PPP3CB (112396846): serine/threonine-protein phosphatase 2B catalytic subunit beta isoform isoform X1 [K04348; EC 3.1.3.16]
PPP3CC (112401437): serine/threonine-protein phosphatase 2B catalytic subunit gamma isoform isoform X1 [K04348; EC 3.1.3.16]
ATF4 (112394733): cyclic AMP-dependent transcription factor ATF-4 [K04374]
RAC1 (112399896): ras-related C3 botulinum toxin substrate 1 [K04392]
CASP9 (112402819): caspase-9 [K04399; EC 3.4.22.62]
MAP3K5 (112409119): mitogen-activated protein kinase kinase kinase 5 isoform X1 [K04426; EC 2.7.11.25]
MAP2K3 (112404892): dual specificity mitogen-activated protein kinase kinase 3 [K04432; EC 2.7.12.2]
MAP2K6 (112410464): dual specificity mitogen-activated protein kinase kinase 6 [K04433; EC 2.7.12.2]
MAPK12 (112394646): mitogen-activated protein kinase 12 isoform X1 [K04441; EC 2.7.11.24]
MAPK11 (112394700): mitogen-activated protein kinase 11 [K04441; EC 2.7.11.24]
MAPK14 (112413792): mitogen-activated protein kinase 14 isoform X1 [K04441; EC 2.7.11.24]
MAPK13 (112413934): mitogen-activated protein kinase 13 isoform X1 [K04441; EC 2.7.11.24]
TP53 (112401891): cellular tumor antigen p53 [K04451]
DDIT3 (112394394): DNA damage-inducible transcript 3 protein [K04452]
UBQLN4 (112401701): ubiquilin [K04523]
UBQLN1 (112405404): ubiquilin [K04523]
UBQLN2 (112406461): ubiquilin [K04523]
UBQLN3 (112407696): ubiquilin [K04523]
PRKN (112401646): E3 ubiquitin-protein ligase parkin [K04556; EC 2.3.2.31]
112396093: superoxide dismutase [Cu-Zn]-like [K04565; EC 1.15.1.1]
SOD1 (112408558): superoxide dismutase [Cu-Zn] [K04565; EC 1.15.1.1]
CCS (112402355): copper chaperone for superoxide dismutase [K04569]
BCL2L1 (112398447): bcl-2-like protein 1 isoform X1 [K04570]
NEFL (112401468): neurofilament light polypeptide [K04572]
NEFM (112401470): neurofilament medium polypeptide (neurofilament 3) [K04573]
NEFH (112415179): neurofilament heavy polypeptide [K04574]
ALS2 (112407894): amyotrophic lateral sclerosis 2 protein [K04575]
HAP1 (112399186): huntingtin-associated protein 1 [K04647]
DCTN1 (112413634): dynactin 1 [K04648]
112415739: LOW QUALITY PROTEIN: caspase-12-like [K04741; EC 3.4.22.-]
ITPR3 (112414026): inositol 1,4,5-trisphosphate receptor type 3 [K04960]
ERBB4 (112411861): receptor tyrosine-protein kinase erbB-4 [K05085; EC 2.7.10.1]
TNFRSF1B (112402681): tumor necrosis factor receptor superfamily member 1B [K05141]
GRIA1 (112409808): glutamate receptor 1 [K05197]
GRIA2 (112400406): glutamate receptor 2 [K05198]
GRIN1 (112411379): LOW QUALITY PROTEIN: glutamate receptor ionotropic, NMDA 1 [K05208]
GRIN2A (112409459): glutamate receptor ionotropic, NMDA 2A isoform X1 [K05209]
GRIN2B (112391785): glutamate receptor ionotropic, NMDA 2B [K05210]
GRIN2C (112410166): glutamate receptor ionotropic, NMDA 2C [K05211]
GRIN2D (112415322): glutamate receptor ionotropic, NMDA 2D [K05212]
TBK1 (112394248): serine/threonine-protein kinase TBK1 [K05410; EC 2.7.11.10]
NRG1 (112413153): pro-neuregulin-1, membrane-bound isoform isoform X1 [K05455]
NRG2 (112404410): pro-neuregulin-2, membrane-bound isoform isoform X1 [K05456]
NRG3 (112396485): pro-neuregulin-3, membrane-bound isoform isoform X1 [K05457]
NRG4 (112415809): pro-neuregulin-4, membrane-bound isoform [K05458]
SLC1A2 (112404558): solute carrier family 1 (glial high affinity glutamate transporter), member 2 [K05613]
PINK1 (112402762): serine/threonine-protein kinase PINK1, mitochondrial isoform X1 [K05688; EC 2.7.11.1]
ACTG1 (112410217): actin, cytoplasmic 2 [K05692]
ACTB (112412020): actin, cytoplasmic 1 [K05692]
PFN1 (112394290): profilin-1 [K05759]
PFN3 (112400071): profilin-3 [K05759]
112401493: uncharacterized protein LOC112401493 [K05759]
PFN4 (112412743): profilin-4 [K05759]
PFN2 (112415827): profilin-2 isoform X1 [K05759]
VDAC1 (112399681): voltage-dependent anion-selective channel protein 1 [K05862]
PPP3R2 (112392624): LOW QUALITY PROTEIN: calcineurin subunit B type 2 [K06268]
ADRM1 (112403006): proteasomal ubiquitin receptor ADRM1 [K06691]
PSMD9 (112408843): 26S proteasome non-ATPase regulatory subunit 9 isoform X1 [K06693]
MTOR (112402675): serine/threonine-protein kinase mTOR isoform X1 [K07203; EC 2.7.11.1]
TUBA8 (112391670): tubulin alpha-8 chain [K07374]
112394116: tubulin alpha-1B chain [K07374]
112394117: tubulin alpha-1C chain [K07374]
TUBAL3 (112407547): tubulin alpha chain-like 3 [K07374]
112411846: tubulin alpha-4A chain [K07374]
112411848: tubulin alpha-1D chain-like [K07374]
112412198: tubulin alpha-3 chain [K07374]
112412208: LOW QUALITY PROTEIN: putative tubulin-like protein alpha-4B [K07374]
112412210: tubulin alpha-3 chain-like [K07374]
112393335: uncharacterized protein LOC112393335 [K07375]
112395264: tubulin beta-2B chain [K07375]
TUBB (112395403): tubulin beta chain [K07375]
TUBB4A (112400249): tubulin beta-4A chain isoform X1 [K07375]
TUBB1 (112403082): tubulin beta-1 chain isoform X1 [K07375]
TUBB4B (112411441): tubulin beta-4B chain [K07375]
TUBB6 (112412254): tubulin beta-6 chain [K07375]
PRPH (112394177): peripherin [K07607]
RAB1A (112404817): ras-related protein Rab-1A [K07874]
RAB5A (112397778): ras-related protein Rab-5A isoform X1 [K07887]
RAB8A (112414720): ras-related protein Rab-8A [K07901]
RAB39B (112406066): Ras-related protein Rab-39B [K07925]
ULK2 (112404650): serine/threonine-protein kinase ULK2 [K08269; EC 2.7.11.1]
ATG13 (112402073): autophagy-related protein 13 isoform X1 [K08331]
PIK3R4 (112401454): phosphoinositide 3-kinase regulatory subunit 4 [K08333; EC 2.7.11.1]
BECN2 (112396689): beclin-2 [K08334]
BECN1 (112399407): beclin-1 isoform X1 [K08334]
112391536: cytochrome c 2 [K08738]
112394162: cytochrome c-like [K08738]
112396438: cytochrome c-like [K08738]
112403640: LOW QUALITY PROTEIN: cytochrome c-like [K08738]
CYCS (112406320): cytochrome c [K08738]
112409526: cytochrome c-like [K08738]
112414113: LOW QUALITY PROTEIN: cytochrome c-like [K08738]
ERN1 (112410245): serine/threonine-protein kinase/endoribonuclease IRE1 [K08852; EC 2.7.11.1, 3.1.26.-]
EIF2AK3 (112398926): eukaryotic translation initiation factor 2-alpha kinase 3 isoform X1 [K08860; EC 2.7.11.1]
XBP1 (112415136): LOW QUALITY PROTEIN: X-box-binding protein 1 [K09027]
ATF6 (112403903): cyclic AMP-dependent transcription factor ATF-6 alpha [K09054]
TPR (112403492): nucleoprotein TPR isoform X1 [K09291]
HSPA5 (112411399): endoplasmic reticulum chaperone BiP [K09490; EC 5.6.1.10]
KIF5A (112394305): kinesin heavy chain [K10396; EC 5.6.1.3]
KIF5B (112402885): kinesin-1 heavy chain [K10396; EC 5.6.1.3]
KIF5C (112407096): kinesin heavy chain [K10396; EC 5.6.1.3]
KLC2 (112402111): kinesin light chain 2 isoform X1 [K10407]
KLC1 (112408545): kinesin light chain 1 isoform X1 [K10407]
KLC4 (112413947): kinesin light chain 4 [K10407]
KLC3 (112415259): kinesin light chain 3 [K10407]
DNAH7 (112392111): dynein axonemal heavy chain [K10408]
DNAH11 (112395310): dynein axonemal heavy chain [K10408]
DNAH5 (112397509): dynein axonemal heavy chain [K10408]
DNAH6 (112398999): dynein axonemal heavy chain [K10408]
DNAH3 (112399337): dynein axonemal heavy chain [K10408]
DNAH12 (112400545): dynein axonemal heavy chain [K10408]
DNAH1 (112400599): dynein axonemal heavy chain [K10408]
DNAH2 (112401924): dynein axonemal heavy chain [K10408]
DNAH9 (112404570): dynein axonemal heavy chain [K10408]
DNAH10 (112408837): dynein axonemal heavy chain [K10408]
DNAH17 (112410172): dynein axonemal heavy chain [K10408]
DNAH8 (112413899): dynein axonemal heavy chain [K10408]
DNAI1 (112405438): dynein axonemal intermediate chain 1 [K10409]
DNALI1 (112395546): dynein axonemal light intermediate chain 1 [K10410]
DNAL1 (112394886): dynein axonemal light chain 1 [K10411]
DNAL4 (112410852): dynein axonemal light chain 4 [K10412]
DCTN2 (112394141): dynactin 2 [K10424]
DCTN3 (112405472): dynactin 3 [K10425]
DCTN4 (112391101): dynactin 4 [K10426]
DCTN5 (112399160): dynactin 5 [K10427]
DCTN6 (112413102): dynactin 6 [K10428]
MAP1LC3B (112393358): microtubule-associated protein 1 light chain [K10435]
MAP1LC3C (112396679): microtubule-associated protein 1 light chain [K10435]
MAP1LC3A (112398599): microtubule-associated protein 1 light chain [K10435]
SETX (112411186): ATP-dependent RNA/DNA helicase, senataxin [K10706; EC 5.6.2.5, 5.6.2.3]
VAPB (112403034): vesicle-associated membrane protein-associated protein B [K10707]
SEM1 (112414505): 26S proteasome complex subunit SEM1 isoform X1 [K10881]
DNAI2 (112410164): dynein axonemal intermediate chain 2 [K11143]
NDUFB11 (112402591): NADH dehydrogenase [ubiquinone] 1 beta subcomplex subunit 11, mitochondrial [K11351]
NDUFA12 (112405799): NADH dehydrogenase [ubiquinone] 1 alpha subcomplex subunit 12 [K11352]
NDUFA13 (112414924): LOW QUALITY PROTEIN: NADH dehydrogenase [ubiquinone] 1 alpha subcomplex subunit 13 [K11353]
HDAC6 (112416013): histone deacetylase 6 [K11407; EC 3.5.1.98]
TOMM40L (112408053): mitochondrial import receptor subunit TOM40 [K11518]
TOMM40 (112415585): mitochondrial import receptor subunit TOM40 [K11518]
DERL1 (112397034): Derlin-1 [K11519]
112408377: E3 SUMO-protein ligase RanBP2-like isoform X1 [K12172; EC 2.3.2.-]
CHMP2B (112396894): charged multivesicular body protein 2b [K12192]
TANK (112393562): TRAF family member-associated NF-kappa-B activator [K12650]
HNRNPA3 (112391515): heterogeneous nuclear ribonucleoprotein A3 isoform X1 [K12741]
HNRNPA1 (112394207): heterogeneous nuclear ribonucleoprotein A1 [K12741]
112398678: LOW QUALITY PROTEIN: heterogeneous nuclear ribonucleoprotein A1-like [K12741]
HNRNPA1L3 (112401310): heterogeneous nuclear ribonucleoprotein A1-like [K12741]
ALYREF (112410196): THO complex subunit 4 [K12881]
NCBP1 (112392610): nuclear cap-binding protein subunit 1 [K12882]
SRSF3 (112413909): serine/arginine-rich splicing factor 3 [K12892]
SRSF7 (112405207): serine/arginine-rich splicing factor 7 isoform X1 [K12896]
FUS (112399306): RNA-binding protein FUS isoform X1 [K13098]
HNRNPA2B1 (112406259): heterogeneous nuclear ribonucleoproteins A2/B1 isoform X1 [K13158]
112408071: heterogeneous nuclear ribonucleoproteins A2/B1-like isoform X1 [K13158]
MATR3 (112404330): matrin 3 [K13213]
NOS1 (112408771): nitric oxide synthase, brain [K13240; EC 1.14.13.39]
NOS2 (112394495): nitric oxide synthase, inducible [K13241; EC 1.14.13.39]
VCP (112411739): transitional endoplasmic reticulum ATPase [K13525]
SEC13 (112396449): protein SEC13 homolog [K14004]
NXF3 (112400918): nuclear RNA export factor 3 [K14284]
NXF1 (112402107): nuclear RNA export factor 1 [K14284]
112404600: nuclear RNA export factor 2-like [K14284]
112411694: LOW QUALITY PROTEIN: nuclear RNA export factor 2-like [K14284]
NXT2 (112402105): NTF2-related export protein 2 isoform X1 [K14285]
NXT1 (112403371): NTF2-related export protein 1 isoform X1 [K14285]
NUP50 (112394649): nuclear pore complex protein Nup50 isoform X1 [K14295]
NUP153 (112412525): nuclear pore complex protein Nup153 isoform X1 [K14296]
NUP98 (112390735): nuclear pore complex protein Nup98-Nup96 isoform X1 [K14297]
RAE1 (112403029): mRNA export factor [K14298]
SEH1L (112412181): nucleoporin SEH1 isoform X1 [K14299]
NUP133 (112413600): nuclear pore complex protein Nup133 isoform X1 [K14300]
NUP107 (112394333): nuclear pore complex protein Nup107 isoform X1 [K14301]
NUP37 (112391079): nucleoporin Nup37 isoform X1 [K14302]
NUP160 (112402424): nuclear pore complex protein Nup160 [K14303]
NUP85 (112410434): nuclear pore complex protein Nup85 [K14304]
NUP43 (112401571): nucleoporin Nup43 isoform X1 [K14305]
NUP62CL (112395080): nucleoporin-62 C-terminal-like protein [K14306]
NUP62 (112415582): nuclear pore glycoprotein p62 isoform X1 [K14306]
NUP58 (112403474): nucleoporin p58/p45 [K14307]
NUP54 (112405688): nucleoporin p54 [K14308]
NUP93 (112401283): nuclear pore complex protein Nup93 isoform X1 [K14309]
NUP205 (112394977): nuclear pore complex protein Nup205 [K14310]
NUP188 (112411436): nucleoporin NUP188 homolog isoform X1 [K14311]
NUP155 (112406015): nuclear pore complex protein Nup155 [K14312]
NUP35 (112414325): nucleoporin NUP35 isoform X1 [K14313]
NUP210L (112401746): nuclear pore membrane glycoprotein 210-like [K14314]
NUP210 (112411997): nuclear pore membrane glycoprotein 210 [K14314]
NDC1 (112395905): nucleoporin NDC1 [K14315]
POM121 (112401111): nuclear envelope pore membrane protein POM 121 [K14316]
POM121L2 (112404121): LOW QUALITY PROTEIN: POM121-like protein 2 [K14316]
NUP214 (112411206): nuclear pore complex protein Nup214 isoform X1 [K14317]
NUP88 (112392527): nuclear pore complex protein Nup88 [K14318]
SQSTM1 (112412921): sequestosome-1 isoform X1 [K14381]
ACTR1A (112392961): alpha-centractin isoform X1 [K16575]
ACTR1B (112398965): beta-centractin isoform X1 [K16575]
ACTR10 (112390507): actin-related protein 10 [K16576]
ANG (112410595): LOW QUALITY PROTEIN: angiogenin [K16631; EC 3.1.27.-]
ANXA11 (112396475): annexin A11 [K17095]
ANXA7 (112396703): annexin A7 isoform X1 [K17095]
RB1CC1 (112398136): RB1-inducible coiled-coil protein 1 isoform X1 [K17589]
ATG14 (112392873): beclin 1-associated autophagy-related key regulator [K17889]
ATG2A (112402180): autophagy-related protein 2 homolog A isoform X1 [K17906]
ATG2B (112408831): autophagy-related protein 2 homolog B isoform X1 [K17906]
WIPI1 (112410399): WD repeat domain phosphoinositide-interacting protein 1 [K17908]
WIPI2 (112412032): WD repeat domain phosphoinositide-interacting protein 2 isoform X1 [K17908]
AMBRA1 (112402536): activating molecule in BECN1-regulated autophagy protein 1 isoform X1 [K17985]
GLE1 (112411424): nucleoporin GLE1 [K18723]
SPG11 (112395296): spatacsin [K19026]
ATG101 (112394332): autophagy-related protein 101 isoform X1 [K19730]
OPTN (112413569): optineurin [K19946]
SIGMAR1 (112405479): sigma non-opioid intracellular receptor [K20719]
112406619: nuclear receptor-binding factor 2-like isoform X1 [K21246]
NRBF2 (112413286): nuclear receptor-binding factor 2 isoform X1 [K21246]
ULK1 (112396223): serine/threonine-protein kinase ULK1 isoform X1 [K21357; EC 2.7.11.1]
CHCHD10 (112412248): coiled-coil-helix-coiled-coil-helix domain-containing protein 10 [K22759]
FIG4 (112406421): phosphatidylinositol 3,5-bisphosphate 5-phosphatase [K22913; EC 3.1.3.-]
TARDBP (112402703): TAR DNA-binding protein 43 [K23600]
C9orf72 (112406064): guanine nucleotide exchange protein C9orf72 [K23609]
WDR41 (112391420): WD repeat-containing protein 41 [K23610]
SMCR8 (112405423): guanine nucleotide exchange protein SMCR8 [K23611]
ATXN2L (112399245): ataxin-2 [K23625]
ATXN2 (112408797): ataxin-2 [K23625]
